# Predicted complex EVA1A-MPDU1-PDPN-SLC38A7
Organism: Homo sapiens
Complex Portal accession: CPX-11707

Components:
- MPDU1 (Mannose-P-dolichol utilization defect 1 protein, UniProt O75352)
- PDPN (Podoplanin, UniProt Q86YL7)
- EVA1A (Protein eva-1 homolog A, UniProt Q9H8M9)
- SLC38A7 (Sodium-coupled neutral amino acid transporter 7, UniProt Q9NVC3)

hu.MAP: huMAP3_09805.1
Evidence: machine learning method evidence used in automatic assertion (ECO:0008004)